Glycogen biosynthesis in Bacillus fungorum

Class: Glycan biosynthesis. Proteins placed by automatic annotation (unreviewed entries).

Member: glucose-1-phosphate adenylyltransferase (EC 2.7.7.27). Genes: glgC (CO726_16320, A0A2G6QCB2)
  alpha-D-glucose 1-phosphate + ATP + H(+) = ADP-alpha-D-glucose + diphosphate [RHEA:12120]
Member: starch synthase (EC 2.4.1.21). Genes: glgA (CO726_16310, A0A2G6QC35)
  [(1->4)-alpha-D-glucosyl](n) + ADP-alpha-D-glucose = [(1->4)-alpha-D-glucosyl](n+1) + ADP + H(+) [RHEA:18189]
Other members. Genes: glgB (CO726_16325, A0A2G6QC20)
